Organism: Citreimonas salinaria. Proteins placed by automatic annotation (unreviewed entries).

Sub-pathway: D-ribose 5-phosphate from beta-D-ribopyranose
Step 2 of 2: ribokinase (EC 2.7.1.15). Genes: rbsK (SAMN05444340_101337, A0A1H3FC23)
  D-ribose + ATP = D-ribose 5-phosphate + ADP + H(+) [RHEA:13697]

Pathway: D-ribose degradation (carbohydrate metabolism) in Citreimonas salinaria.
